Organism: Pseudomonas kuykendallii. Proteins placed by automatic annotation (unreviewed entries).

Sub-pathway: L-valine from pyruvate
Step 1 of 4: acetolactate synthase (EC 2.2.1.6). Genes: SAMN05216287_0004 (A0A1H2QCG1), SAMN05216287_0003 (A0A2W5ERQ6)
  2 pyruvate + H(+) = (2S)-2-acetolactate + CO2 [RHEA:25249]
Step 2 of 4: ketol-acid reductoisomerase (NADP(+)) (EC 1.1.1.86); ketol-acid reductoisomerase [NAD(P)(+)] (EC 1.1.1.383). Genes: ilvC (SAMN05216287_0002, A0A2W5CTJ7)
  (2R)-2,3-dihydroxy-3-methylbutanoate + NADP(+) = (2S)-2-acetolactate + NADPH + H(+) [RHEA:22068]
  (2R,3R)-2,3-dihydroxy-3-methylpentanoate + NADP(+) = (S)-2-ethyl-2-hydroxy-3-oxobutanoate + NADPH + H(+) [RHEA:13493]
Step 3 of 4: dihydroxy-acid dehydratase (EC 4.2.1.9). Genes: ilvD (SAMN05216287_0430, A0A1H2RS26)
  (2R)-2,3-dihydroxy-3-methylbutanoate = 3-methyl-2-oxobutanoate + H2O [RHEA:24809]
  (2R,3R)-2,3-dihydroxy-3-methylpentanoate = (S)-3-methyl-2-oxopentanoate + H2O [RHEA:27694]
Step 4 of 4: branched-chain-amino-acid transaminase (EC 2.6.1.42). Genes: ilvE (SAMN05216287_1367, A0A1H2VX05)
  L-leucine + 2-oxoglutarate = 4-methyl-2-oxopentanoate + L-glutamate [RHEA:18321]
  L-valine + 2-oxoglutarate = 3-methyl-2-oxobutanoate + L-glutamate [RHEA:24813]
  L-isoleucine + 2-oxoglutarate = (S)-3-methyl-2-oxopentanoate + L-glutamate [RHEA:24801]

Pathway: L-valine biosynthesis (amino-acid biosynthesis) in Pseudomonas kuykendallii.
